One subsystem of EMBL GEMs Gordonia effusa NBRC 100432, a genome-scale metabolic model of Gordonia effusa NBRC 100432: 5 reactions and 3 genes.
The model file names no subsystems; reactions are grouped by the subsystem or pathway that their identifiers have in BiGG, VMH, KEGG or MetaCyc, so a group may be only a fragment of its pathway.

1. 3-hydroxyacyl-CoA dehydratase (3-hydroxyisobutyryl-CoA) (mitochondria), EC 4.2.1.17
   H2O + 2-Methylprop-2-enoyl-CoA -> (S)-3-Hydroxyisobutyryl-CoA  (cytosol)

2. 2 Methylprop 2 enoyl CoA  2 Methylbut 2 enoyl CoA, EC 4.2.1.17
   H2O + Trans-2-Methylbut-2-enoyl-CoA <-> (S)-3-Hydroxy-2-methylbutyryl-CoA  (cytosol)
   Genes: WP_007320152.1

3. 3 hydroxyacyl CoA dehydrogenase  2 Methylacetoacetyl CoA, EC 1.1.1.35
   NAD+ + (S)-3-Hydroxy-2-methylbutyryl-CoA <-> H+ + NADH + 2-Methyl-3-acetoacetyl-CoA  (cytosol)

4. 2-Methylacetyl-CoA thiolase, EC 2.3.1.9
   CoA + 2-Methyl-3-acetoacetyl-CoA -> Acetyl-CoA + Propanoyl-CoA  (cytosol)
   Genes: WP_007318959.1 or WP_007319787.1

5. 2-oxoisovalerate dehydrogenase (acylating; 3-methyl-2-oxopentanoate), EC 1.2.1.25
   (S)-3-Methyl-2-oxopentanoate + CoA + NAD+ -> CO2 + NADH + 2-Methylbutanoyl-CoA  (cytosol)

Subsystem: Valine, leucine and isoleucine degradation